# Protein homeostasis > ubiquitin-proteasome system > ubiquitin-fold protein conjugation > RBR E3 ubiquitin ligase activities

Organism: Solanum tuberosum
Source: MapMan bin assignment (Mercator4 v7, UniTato)

Protein homeostasis > ubiquitin-proteasome system > ubiquitin-fold protein conjugation > RBR E3 ubiquitin ligase activities > E3 ubiquitin ligase *(RBR-Ariadne) (7):
Soltu.DM.04G034740, Soltu.DM.11G004110, Soltu.DM.06G028690, Soltu.DM.12G005510, Soltu.DM.01G014620, Soltu.DM.01G048900, Soltu.DM.01G001180

Protein homeostasis > ubiquitin-proteasome system > ubiquitin-fold protein conjugation > RBR E3 ubiquitin ligase activities > E3 ubiquitin ligase *(ARA54) (1):
- Soltu.DM.08G003950

Protein homeostasis > ubiquitin-proteasome system > ubiquitin-fold protein conjugation > RBR E3 ubiquitin ligase activities > E3 ubiquitin ligase *(RBR-Helicase) (2):
- Soltu.DM.11G003350
- Soltu.DM.04G008520

Protein homeostasis > ubiquitin-proteasome system > ubiquitin-fold protein conjugation > RBR E3 ubiquitin ligase activities > plant-specific E3 ubiquitin ligase *(RSL/RFA) (13):
- Soltu.DM.01G049910
- Soltu.DM.01G049920
- Soltu.DM.02G012240
- Soltu.DM.03G001090
- Soltu.DM.03G001100
- Soltu.DM.03G030050
- Soltu.DM.03G032080
- Soltu.DM.03G037260
- Soltu.DM.04G031710
- Soltu.DM.06G005480
- Soltu.DM.06G005550
- Soltu.DM.06G024530
- Soltu.DM.11G025580

Identifier: 19.2.2.11
Parent bin: Protein homeostasis > ubiquitin-proteasome system > ubiquitin-fold protein conjugation
Child terms with annotated genes: Protein homeostasis > ubiquitin-proteasome system > ubiquitin-fold protein conjugation > RBR E3 ubiquitin ligase activities > E3 ubiquitin ligase *(RBR-Ariadne) (7); Protein homeostasis > ubiquitin-proteasome system > ubiquitin-fold protein conjugation > RBR E3 ubiquitin ligase activities > E3 ubiquitin ligase *(ARA54) (1); Protein homeostasis > ubiquitin-proteasome system > ubiquitin-fold protein conjugation > RBR E3 ubiquitin ligase activities > E3 ubiquitin ligase *(RBR-Helicase) (2); Protein homeostasis > ubiquitin-proteasome system > ubiquitin-fold protein conjugation > RBR E3 ubiquitin ligase activities > plant-specific E3 ubiquitin ligase *(RSL/RFA) (13)
